Folate Metabolism in Paraburkholderia kururiensis subsp thiooxydans NBRC 107107
Subsystem of EMBL GEMs Paraburkholderia kururiensis subsp thiooxydans NBRC 107107, a genome-scale metabolic model of Paraburkholderia kururiensis subsp thiooxydans NBRC 107107. It holds 10 reactions and 11 genes.
The model file names no subsystems; reactions are grouped by the subsystem or pathway that their identifiers have in BiGG, VMH, KEGG or MetaCyc, so a group may be only a fragment of its pathway.

1. Dihydrofolate reductase
   7,8-Dihydrofolate + NADP+ <-> NADPH + Folate  (cytosol)
   Genes: WP_042299904.1

2. Glycolaldehyde dehydrogenase, EC 1.2.1.21
   Glycolaldehyde + H2O + NAD+ -> Glycolate + 2 H+ + NADH  (cytosol)
   Genes: WP_042302299.1 or WP_042303382.1

3. 2-amino-4-hydroxy-6-hydroxymethyldihydropteridine diphosphokinase
   ATP + 2 Amino 4 hydroxy 6 hydroxymethyl 7 8 dihydropteridine -> AMP + H+ + 2 Amino 4 hydroxy 6 hydroxymethyl 7 8 dihydropteridine diphosphate  (cytosol)
   Genes: WP_042303321.1

4. Dihydropteroate synthase, EC 2.5.1.15
   4-Aminobenzoate + 2 Amino 4 hydroxy 6 hydroxymethyl 7 8 dihydropteridine diphosphate -> Dihydropteroate + Diphosphate  (cytosol)
   Genes: WP_042299822.1

5. Methylenetetrahydrofolate dehydrogenase (NADP), EC 1.5.1.5
   5,10-Methylenetetrahydrofolate + NADP+ <-> 5,10-Methenyltetrahydrofolate + NADPH  (cytosol)
   Genes: WP_042300304.1 or WP_042301077.1

6. Methenyltetrahydrofolate cyclohydrolase, EC 3.5.4.9
   H2O + 5,10-Methenyltetrahydrofolate <-> 10-Formyltetrahydrofolate + H+  (cytosol)
   Genes: WP_042300304.1 or WP_042301077.1

7. Formyltetrahydrofolate deformylase, EC 3.5.1.10
   10-Formyltetrahydrofolate + H2O -> Formate + H+ + 5,6,7,8-Tetrahydrofolate  (cytosol)
   Genes: WP_042299442.1

8. Tetrahydrofolate aminomethyltransferase, EC 2.1.2.10
   H2O + 5,10-Methenyltetrahydrofolate -> 5-Formyltetrahydrofolate + H+  (cytosol)
   Genes: WP_042299629.1

9. 5 formethyltetrahydrofolate cyclo ligase, EC 6.3.3.2
   5-Formyltetrahydrofolate + ATP -> ADP + 5,10-Methenyltetrahydrofolate + Phosphate  (cytosol)
   Genes: WP_042302111.1

10. 5 10 methylenetetrahydrofolatereductase  NADPH, EC 1.5.1.20
   2 H+ + 5,10-Methylenetetrahydrofolate + NADPH -> 5-Methyltetrahydrofolate + NADP+  (cytosol)
   Genes: metF